A KEGG organism pathway
Organism: Paenibacillus dendritiformis (Prokaryotes > Bacteria > Bacilli > Paenibacillus)
The steps and any description are KEGG's general ones. This genome's genes are matched to them by orthology.
Only part of this genome's gene assignments is listed here.

[Reactions]
* Urea => CO2. Urea + H2O <=> CO2 + 2 Ammonia (R00131, EC 3.5.1.5). Catalysed by urease subunit alpha: ureC (QJQ58_10625); urease subunit beta: QJQ58_10630; urease subunit gamma: QJQ58_10635.
* Urea => HCO3-. Urea + 2 H2O <=> HCO3- + 2 Ammonia (R13420, EC 3.5.1.5). Catalysed by urease subunit alpha: ureC; urease subunit beta: QJQ58_10630; urease subunit gamma: QJQ58_10635.

The pathway described above: Atrazine degradation - Paenibacillus dendritiformis
KEGG pathway pdy00791
Class: Metabolism > Xenobiotics biodegradation and metabolism
